KBase model GCF_000968055.1, a genome-scale metabolic model of Alteracholeplasma palmae J233: subsystems with one or two reactions
The model file names no subsystems; reactions are grouped by the subsystem or pathway that their identifiers have in BiGG, VMH, KEGG or MetaCyc, so a group may be only a fragment of its pathway.

Lysine degradation
- L-Lysine + H+ -> CO2 + Cadaverine in the cytosol. L-lysine carboxy-lyase (cadaverine-forming) (EC 4.1.1.18), encoded by BN854_RS00760.
- 2-Oxo-6-aminocaproate -> H2O + H+ + delta1-Piperideine-2-carboxylate in the cytosol. 6-Amino-2-oxohexanoate cyclation, no gene assigned.

Methane metabolism
- ATP + D-fructose-6-phosphate <-> ADP + H+ + D-fructose-1,6-bisphosphate in the cytosol. ATP:D-fructose-6-phosphate 1-phosphotransferase (EC 2.7.1.11), encoded by BN854_RS05980 and BN854_RS05965.
- D-fructose-1,6-bisphosphate <-> Glycerone-phosphate + Glyceraldehyde3-phosphate in the cytosol. D-fructose-1,6-bisphosphate D-glyceraldehyde-3-phosphate-lyase (glycerone-phosphate-forming) (EC 4.1.2.13), encoded by BN854_RS07150.

(aminomethyl)phosphonate degradation
- H2O + PPi -> 2 Phosphate + H+ in the cytosol. diphosphate phosphohydrolase (EC 3.6.1.1), encoded by BN854_RS07035.

Vitamin B6 metabolism
- H2O + NAD + D-Erythrose4-phosphate -> NADH + 2 H+ + 4-Phosphoerythronate in the cytosol. D-erythrose 4-phosphate:NAD+ oxidoreductase (EC 1.2.1.72), encoded by BN854_RS01375.
- L-Glutamine + Glyceraldehyde3-phosphate + D-Ribulose5-phosphate -> 3 H2O + Phosphate + Pyridoxal phosphate + L-Glutamate + H+ in the cytosol. Pyridoxal 5-phosphate synthase, no gene assigned.

Taurine and hypotaurine metabolism
- ATP + Acetate <-> ADP + Acetylphosphate in the cytosol. ATP:acetate phosphotransferase (EC 2.7.2.1, 2.7.2.15), encoded by BN854_RS05360.

Transport, Vacuolar
- H2O [cytosol] -> H2O [extracellular space]. H2Ot5, no gene assigned.

Phenylalanine metabolism
- NAD + CoA + Acetaldehyde <-> NADH + Acetyl-CoA + H+ in the cytosol. acetaldehyde:NAD+ oxidoreductase (CoA-acetylating) (EC 1.2.1.10), encoded by BN854_RS03305.
- 2-Oxoglutarate + L-Phenylalanine <-> L-Glutamate + Phenylpyruvate in the cytosol. L-Phenylalanine:2-oxoglutarate aminotransferase (EC 2.6.1.1, 2.6.1.5, 2.6.1.57), encoded by BN854_RS00520.

Fatty Acid Degradation
- 2 Acetyl-CoA <-> CoA + Acetoacetyl-CoA in the cytosol. Acetyl-CoA:acetyl-CoA C-acetyltransferase (EC 2.3.1.9), encoded by BN854_RS06070 or BN854_RS06070.
- 8 NADH + 9 Acetyl-CoA + 7 H2O2 + 9 H+ -> 8 H2O + 8 NAD + 7 O2 + 8 CoA + Octadecenoyl-CoA in the cytosol. Fatty acid oxidation (double bond on odd num. carbon), peroxisomal, no gene assigned.

Butirosin and neomycin biosynthesis
- NADH + FMN + 2 H+ -> NAD + FMNH2 in the cytosol. FMNH2:NAD+ oxidoreductase (EC 1.5.1.-, 1.5.1.29, 1.5.1.39), encoded by BN854_RS00260.

superpathway of phospholipid biosynthesis I (bacteria)
- Glycerol-3-phosphate + strcoa -> CoA + 1-octadecanoyl-sn-glycerol 3-phosphate in the cytosol. acyl-CoA:sn-glycerol-3-phosphate 1-O-acyltransferase (EC 2.3.1.15), encoded by BN854_RS05120 and BN854_RS06050.

Peptidoglycan Metabolism
- ATP + NH3 + Undecaprenyl-diphospho-N-acetylmuramoyl-(N-acetylglucosamine)-L-alanyl-D-glutamyl-L-lysyl-D-alanyl-D-alanine -> ADP + Phosphate + H+ + Undecaprenyl-diphospho-N-acetylmuramoyl-(N-acetylglucosamine)-L-alanyl-D-glutaminyl-L-lysyl-D-alanyl-D-alanine in the cytosol. Undecaprenyl-diphospho-N-acetylmuramoyl-(N-acetylglucosamine)- (EC 6.3.1.2), encoded by BN854_RS02685.

Starch and sucrose metabolism
- H2O + CELB -> 2 beta-D-Glucose in the cytosol. cellobiose glucohydrolase (EC 3.2.1.21), encoded by BN854_RS04720.
- H2O + CELB -> 2 D-Glucose in the cytosol. cellobiose glucohydrolase (EC 3.2.1.21, 3.2.1.74), encoded by BN854_RS04720.

Synthesis and degradation of ketone bodies
- H2O + Acetyl-CoA + Acetoacetyl-CoA -> CoA + H+ + HMG-CoA in the cytosol. acetyl-CoA:acetoacetyl-CoA C-acetyltransferase (thioester-hydrolysing, carboxymethyl-forming) (EC 2.3.3.10, 4.1.3.5), encoded by BN854_RS06060.

Galactose metabolism
- ATP + D-Tagatose 6-phosphate <-> ADP + H+ + D-Tagatose 1,6-biphosphate in the cytosol. ATP:D-tagatose-6-phosphate 1-phosphotransferase (EC 2.7.1.11, 2.7.1.144, 2.7.1.56), encoded by BN854_RS05965 and BN854_RS05980.
- UDP-glucose <-> UDP-galactose in the cytosol. UDPglucose 4-epimerase (EC 5.1.3.2), encoded by BN854_RS05675.

Lipoic acid metabolism
- ATP + Lipoate <-> PPi + Lipoyl-AMP in the cytosol. ATP:lipoate adenylyltransferase (EC 2.7.7.63), encoded by BN854_RS00825 and BN854_RS03310.

superoxide radicals degradation
- 2 H+ + 2 O2- -> O2 + H2O2 in the cytosol. Superoxide:superoxide oxidoreductase (EC 1.15.1.1), encoded by BN854_RS05010.

rubber biosynthesis
- Isopentenyldiphosphate + Farnesyldiphosphate -> PPi + H+ + trans,trans,cis-Geranylgeranyl diphosphate in the cytosol. Farnesyl diphosphate:Isopentenyl diphosphate farnesyl cistransferase (EC 2.5.1.-), encoded by BN854_RS01430.

Fructose and mannose metabolism
- D-fructose-1-phosphate <-> Glycerone-phosphate + D-Glyceraldehyde in the cytosol. D-Fructose 1-phosphate D-glyceraldehyde-3-phosphate-lyase (EC 4.1.2.13), encoded by BN854_RS07150.

Glutathione metabolism
- H2O + Cys-Gly <-> Glycine + L-Cysteine in the cytosol. L-cysteinylglycine dipeptidase (EC 3.4.11.1, 3.4.11.2, 3.4.11.23), encoded by BN854_RS06690.
- L-Glutamate + Cys-Gly -> H2O + GSH in the cytosol. glutathione gamma-glutamylaminopeptidase (EC 2.3.2.2, 3.4.19.13), no gene assigned.

heterolactic fermentation
- NAD + 6-Phospho-D-gluconate <-> NADH + CO2 + D-Ribulose5-phosphate in the cytosol. rxn11040 (EC 1.1.1.343, 1.1.1.44), encoded by BN854_RS02880.

ATP biosynthesis
- ADP [cytosol] + Phosphate [cytosol] + 4 H+ [extracellular space] <-> H2O [cytosol] + ATP [cytosol] + 3 H+ [cytosol]. F(1)-ATPase (EC 3.6.3.14, 7.1.2.2), encoded by BN854_RS06220 and BN854_RS06225 and BN854_RS06230.

aerobic respiration I (cytochrome c)
- NADH + H+ + Ubiquinone-8 -> NAD + Ubiquinol-8 in the cytosol. dihydronicotinamide adenine dinucleotide-coenzyme Q reductase (EC 1.6.5.2, 1.6.5.3, 1.6.5.9), encoded by BN854_RS02715 and BN854_RS04370.

Glycerolipid metabolism
- NAD + Glycerol <-> NADH + H+ + D-Glyceraldehyde in the cytosol. Glycerol:NAD+ oxidoreductase (EC 1.1.1.-, 1.1.1.1, 1.1.1.21), encoded by BN854_RS01090 and BN854_RS03305.
- H2O + NAD + D-Glyceraldehyde -> NADH + 2 H+ + Glycerate in the cytosol. D-Glyceraldehyde:NAD+ oxidoreductase (EC 1.2.1.3), encoded by BN854_RS02810.

Channel-type facilitator
- H+ [extracellular space] + K+ [cytosol] <-> H+ [cytosol] + K+ [extracellular space]. potassium transport out via proton antiport (EC 2.A.37.-.-), encoded by BN854_RS06390 or (BN854_RS05820 and BN854_RS06385).

Nucleotide Metabolism
- AMP + Triphosphate <-> ADP + PPi in the cytosol. adenylate kinase (Inorganic triphosphate), encoded by BN854_RS06695.

sedoheptulose bisphosphate bypass
- ATP + Sedoheptulose7-phosphate <-> ADP + H+ + Sedoheptulose 1,7-bisphosphate in the cytosol. ATP:Sedoheptulose 7-phosphate 1-phosphotransferase (EC 2.7.1.11), encoded by BN854_RS05980 and BN854_RS05965.

pentose phosphate pathway (oxidative branch) I
- NADP + D-glucose-6-phosphate <-> NADPH + H+ + 6-phospho-D-glucono-1-5-lactone in the cytosol. D-glucose-6-phosphate:NADP+ 1-oxidoreductase (EC 1.1.1.363, 1.1.1.49), encoded by BN854_RS02885.

L-leucine degradation I
- NADH + CO2 + Isovaleryl-CoA -> NAD + CoA + 4MOP in the cytosol. 4-methyl-2-oxopentanoate:NAD+ oxidoreductase (CoA-mehtylpropanoylating) (EC 1.2.1.25), no gene assigned.

Threonine and Lysine Metabolism
- NADPH + NH3 + 2 H+ + tetrahydrodipicolinate -> NADP + meso-2,6-Diaminopimelate in the cytosol. diaminopimelate dehydrogenase, no gene assigned.

Alternate Carbon Metabolism
- CO2 + 2 NH3 + Ureidoglycolate -> 2 H2O + 2 H+ + Allantoate in the cytosol. allantoate amidohydrolase (EC 3.5.3.9), no gene assigned.
- 2 H+ + UMP + N-Acetyl-D-glucosamine1-phosphate -> H2O + UDP-N-acetylglucosamine in the cytosol. UDP-N-acetyl-D-glucosamine pyrophosphohydrolase (periplasm) (EC 3.6.1.45), no gene assigned.

enterobacterial common antigen biosynthesis
- UDP-N-acetylglucosamine + Undecaprenylphosphate -> UMP + Undecaprenyl diphospho N-acetyl-glucosamine in the cytosol. UDP-N-acetyl-D-glucosamine:undecaprenyl-phosphate N-acetyl-D-glucosamine phosphotransferase (EC 2.7.8.33), no gene assigned.

Sulfur metabolism
- NH3 + H+ + 2-Oxobutyrate + H2S -> H2O + Homocysteine in the cytosol. L-homocysteine hydrogen-sulfide-lyase (deaminating; 2-oxobutanoate-forming) (EC 4.4.1.2), no gene assigned.
- Sulfate + 3 H+ + 2 Cytochrome c2+ -> H2O + Sulfite + 2 Cytochrome c3+ in the cytosol. Sulfite:ferricytochrome-c oxidoreductase (EC 1.8.2.1), no gene assigned.

L-proline biosynthesis II (from arginine)
- CO2 + NH3 + Ornithine -> H2O + 2 H+ + Citrulline in the cytosol. L-Citrulline N5-carbamoyldihydrolase (EC 3.5.1.20), no gene assigned.

Fatty Acid Metabolism
- 7 NADH + PPi + AMP + 8 Acetyl-CoA + 2 H+ + 6 FADH2 -> 7 H2O + ATP + 7 NAD + 8 CoA + 6 FAD + hexadecenoate in the cytosol. Fatty acid oxidation (n-C16:1), no gene assigned.
- 2 H2O + NADP + Octadecenoyl-CoA -> NADPH + O2 + 2 H+ + strcoa in the cytosol. stearoyl-CoA desaturase (n-C18:0CoA -> n-C18:1CoA), no gene assigned.

L-lysine biosynthesis I
- Pyruvate + L-Aspartate4-semialdehyde -> 2 H2O + H+ + Dihydrodipicolinate in the cytosol. L-Aspartate-4-semialdehyde hydro-lyase (adding pyruvate and cyclizing) (EC 4.2.1.52), no gene assigned.

Toluene degradation
- H2O + NADP + p-Hydroxybenzaldehyde -> NADPH + 2 H+ + 4-Hydroxybenzoate in the cytosol. 4-Hydroxybenzaldehyde:NADP+ oxidoreductase (EC 1.2.1.7), no gene assigned.

D-Alanine metabolism
- L-Alanine -> D-Alanine in the cytosol. alanine racemase (EC 5.1.1.1), no gene assigned.
- ATP + 2 D-Alanine -> ADP + Phosphate + H+ + Ala-Ala in the cytosol. D-AlanineD-Alanine ligase (ADP-forming) (EC 6.3.2.4), no gene assigned.

Transport, extracellular
- Ca2+ [extracellular space] + H+ [cytosol] -> Ca2+ [cytosol] + H+ [extracellular space]. calcium transport in/out via proton antiporter (EC 2.A.19.-.-), no gene assigned.

superpathway of branched chain amino acid biosynthesis
- NADPH + H+ + 2-Aceto-2-hydroxybutanoate -> NADP + 2,3-Dihydroxy-3-methylvalerate in the cytosol. ketol-acid reductoisomerase (2-Acetolactate) (EC 1.1.1.86), no gene assigned.

Valine, leucine and isoleucine biosynthesis
- 2,3-Dihydroxy-3-methylvalerate -> H2O + 3MOP in the cytosol. (R)-2,3-Dihydroxy-3-methylpentanoate hydro-lyase (EC 4.2.1.9), no gene assigned.
- NADH + NH3 + H+ + 3MOP -> H2O + NAD + L-Isoleucine in the cytosol. L-Isoleucine:NAD+ oxidoreductase(deaminating) (EC 1.4.1.9), no gene assigned.

superpathway of chorismate metabolism
- H2O + GTP -> Formate + H+ + 7,8-Dihydroneopterin 3'-triphosphate in the cytosol. GTP 7,8-8,9-dihydrolase (EC 3.5.4.16), no gene assigned.
- 1-4-Dihydroxy-2-naphthoate + Farnesylfarnesylgeraniol -> CO2 + PPi + 2-Demethylmenaquinol 8 in the cytosol. 1,4-dihydroxy-2-naphthoate octaprenyltransferase (EC 2.5.1.74), no gene assigned.

Valine, leucine, and isoleucine metabolism
- NADH + H+ + Dimethylacryloyl-CoA -> NAD + Isovaleryl-CoA in the cytosol. acyl-CoA dehydrogenase (isovaleryl-CoA) (EC 1.3.99.10), no gene assigned.

Teichoic acid biosynthesis
- Isopentenyldiphosphate + all-trans-Hexaprenyl diphosphate -> PPi + H+ + all-trans-Heptaprenyl diphosphate in the cytosol. trans-hexaprenyltranstransferase (EC 2.5.1.-, 2.5.1.30), no gene assigned.

Fatty acid synthesis
- 6 H2O + 13 NADP + 8 CoA + 7 CO2 + hexadecenoate -> 13 NADPH + Acetyl-CoA + 19 H+ + 7 Malonyl-CoA in the cytosol. b-ketoacyl synthetase (n-C16:1), no gene assigned.

Citric Acid Cycle
- Fumarate + 2-Demethylmenaquinol 8 -> Succinate + 2-Demethylmenaquinone 8 in the cytosol. fumarate reductase (EC 1.3.99.1), no gene assigned.

Nucleotides and nucleic acids
- CO2 + H2O2 + H+ + Allantoin -> 2 H2O + O2 + Urate in the cytosol. uricase (EC 1.7.3.3), no gene assigned.

mixed acid fermentation
- Formate + H+ -> CO2 + H2 in the cytosol. Formate-hydrogen lyase, no gene assigned.

poly(ribitol phosphate) wall teichoic acid biosynthesis I (B. subtilis)
- UDP-N-acetyl-D-mannosamine + Undecaprenyl diphospho N-acetyl-glucosamine -> UDP + N-Acetyl-beta-D-mannosaminyl-1,4-N-acetyl-D- glucosaminyldiphosphoundecaprenol in the cytosol. UDP-N-acetyl-D-mannosamine:N-acetyl-beta-D-glucosaminyldiphosphoundecaprenol beta-1,4-N-acetylmannosaminyltransferase (EC 2.4.1.187), no gene assigned.